Carbohydrate metabolism > sorbitol metabolism > sorbitol dehydrogenase
Phyllostachys edulis, MapMan bin assignment (PLAZA 5.0)

Identifier: 3.5.2
Parent bin: Carbohydrate metabolism > sorbitol metabolism

Genes assigned to this bin (3):
- PH02Gene16158
- PH02Gene17208
- PH02Gene31794
